Organism: Callithrix jacchus

Ligands in cell-cell communication lists:
- LUM: listed by ConnectomeDB2025; inferred from the human pair; PMID 25304424
- TIMP2: listed by ConnectomeDB2025; inferred from the human pair; PMID 18055817

Receptor: MMP14